A KEGG organism pathway
Organism: Campylobacter vulpis (Prokaryotes > Bacteria > Campylobacterota > Campylobacter)
The steps and any description are KEGG's general ones. This genome's genes are matched to them by orthology.
Only part of this genome's gene assignments is listed here.

Reaction sequence 1
Step 1: L-Proline => (S)-1-Pyrroline-5-carboxylate. L-Proline + Quinone <=> (S)-1-Pyrroline-5-carboxylate + Hydroquinone (R01253, EC 1.5.5.2). Catalysed by RHH-type transcriptional regulator, proline utilization regulon repressor / proline dehydrogenase / delta 1-pyrroline-5-carboxylate dehydrogenase: putA (CVULP_1582).
Step 2: (S)-1-Pyrroline-5-carboxylate <=> L-Glutamate 5-semialdehyde. L-Glutamate 5-semialdehyde <=> (S)-1-Pyrroline-5-carboxylate + H2O (R03314). Non-enzymatic.
Step 3: L-Glutamate 5-semialdehyde => L-Glutamate. L-Glutamate 5-semialdehyde + NADP+ + H2O <=> L-Glutamate + NADPH + H+ (R13148, EC 1.2.1.88). Catalysed by RHH-type transcriptional regulator, proline utilization regulon repressor / proline dehydrogenase / delta 1-pyrroline-5-carboxylate dehydrogenase: putA.

Further reactions
- L-Arginine => Agmatine. L-Arginine <=> Agmatine + CO2 (R00566, EC 4.1.1.19). Catalysed by arginine decarboxylase: speA (CVULP_1265).
- (S)-1-Pyrroline-5-carboxylate <=> L-Proline. L-Proline + NADP+ <=> (S)-1-Pyrroline-5-carboxylate + NADPH + H+ (R01251, EC 1.5.1.2). Catalysed by pyrroline-5-carboxylate reductase: proC (CVULP_1248).
- (S)-1-Pyrroline-5-carboxylate <=> L-Proline. L-Proline + NAD+ <=> (S)-1-Pyrroline-5-carboxylate + NADH + H+ (R01248, EC 1.5.1.2). Catalysed by pyrroline-5-carboxylate reductase: proC.
- Agmatine => N-Carbamoylputrescine. Agmatine + H2O <=> N-Carbamoylputrescine + Ammonia (R01416, EC 3.5.3.12). Catalysed by agmatine deiminase: aguA (CVULP_0896).
- N-Carbamoylputrescine => Putrescine. N-Carbamoylputrescine + H2O <=> Putrescine + CO2 + Ammonia (R01152, EC 3.5.1.53). Catalysed by N-carbamoylputrescine amidase: aguB (CVULP_0894).
- N1-[(S)-3-amino-3-carboxypropyl]agmatine => N1-(3-Aminopropyl)agmatine. N1-[(S)-3-amino-3-carboxypropyl]agmatine <=> N1-(3-Aminopropyl)agmatine + CO2 (R13284, EC 4.1.1.127). Catalysed by carboxyaminopropylagmatine decarboxylase: nspC (CVULP_1524).
- L-Glutamate 5-semialdehyde => L-Glutamate. L-Glutamate 5-semialdehyde + NAD+ + H2O <=> L-Glutamate + NADH + H+ (R00245, EC 1.2.1.88). Catalysed by RHH-type transcriptional regulator, proline utilization regulon repressor / proline dehydrogenase / delta 1-pyrroline-5-carboxylate dehydrogenase: putA.
- (S)-1-Pyrroline-5-carboxylate => L-Glutamate. (S)-1-Pyrroline-5-carboxylate + NAD+ + 2 H2O <=> L-Glutamate + NADH + H+ (R00707, EC 1.2.1.88). Catalysed by RHH-type transcriptional regulator, proline utilization regulon repressor / proline dehydrogenase / delta 1-pyrroline-5-carboxylate dehydrogenase: putA.
- L-1-Pyrroline-3-hydroxy-5-carboxylate => Hydroxyproline. Hydroxyproline + NAD+ <=> L-1-Pyrroline-3-hydroxy-5-carboxylate + NADH + H+ (R03291, EC 1.5.1.2). Catalysed by pyrroline-5-carboxylate reductase: proC.
- L-1-Pyrroline-3-hydroxy-5-carboxylate => Hydroxyproline. Hydroxyproline + NADP+ <=> L-1-Pyrroline-3-hydroxy-5-carboxylate + NADPH + H+ (R03293, EC 1.5.1.2). Catalysed by pyrroline-5-carboxylate reductase: proC.
- L-4-Hydroxyglutamate semialdehyde => L-erythro-4-Hydroxyglutamate. L-erythro-4-Hydroxyglutamate + NADH + H+ <=> L-4-Hydroxyglutamate semialdehyde + NAD+ + H2O (R05051, EC 1.2.1.88). Catalysed by RHH-type transcriptional regulator, proline utilization regulon repressor / proline dehydrogenase / delta 1-pyrroline-5-carboxylate dehydrogenase: putA.
- L-erythro-4-Hydroxyglutamate => (4R)-4-Hydroxy-2-oxoglutarate. L-erythro-4-Hydroxyglutamate + 2-Oxoglutarate <=> (4R)-4-Hydroxy-2-oxoglutarate + L-Glutamate (R05052, EC 2.6.1.1). Catalysed by aspartate aminotransferase: aspB (CVULP_1028).
- L-1-Pyrroline-3-hydroxy-5-carboxylate => L-erythro-4-Hydroxyglutamate. L-1-Pyrroline-3-hydroxy-5-carboxylate + NAD+ + 2 H2O <=> L-erythro-4-Hydroxyglutamate + NADH + H+ (R04444, EC 1.2.1.88). Catalysed by RHH-type transcriptional regulator, proline utilization regulon repressor / proline dehydrogenase / delta 1-pyrroline-5-carboxylate dehydrogenase: putA.
- L-1-Pyrroline-3-hydroxy-5-carboxylate => L-erythro-4-Hydroxyglutamate. L-1-Pyrroline-3-hydroxy-5-carboxylate + NADP+ + 2 H2O <=> L-erythro-4-Hydroxyglutamate + NADPH + H+ (R04445, EC 1.2.1.88). Catalysed by RHH-type transcriptional regulator, proline utilization regulon repressor / proline dehydrogenase / delta 1-pyrroline-5-carboxylate dehydrogenase: putA.

Name of this pathway: Arginine and proline metabolism - Campylobacter vulpis
KEGG pathway cvu00330
Class: Metabolism > Amino acid metabolism

Modules complete in this genome
- Proline degradation, proline => glutamate (M00970)
